Cell cycle organisation > cytokinesis > phragmoplast microtubule organization > phragmoplast integrity regulator (Kinesin-12)
Lactuca sativa, MapMan bin assignment (PLAZA 5.0)

Identifier: 13.4.3.7
Parent bin: Cell cycle organisation > cytokinesis > phragmoplast microtubule organization

Genes assigned to this bin (4):
Lsat_1_v5_gn_2_38920, Lsat_1_v5_gn_6_117881, Lsat_1_v5_gn_7_87541, Lsat_1_v5_gn_9_108981
